Lysine metabolism in Corynebacterium lubricantis DSM 45231
Subsystem of EMBL GEMs Corynebacterium lubricantis DSM 45231, a genome-scale metabolic model of Corynebacterium lubricantis DSM 45231. It holds 6 reactions and 4 genes.
The model file names no subsystems; reactions are grouped by the subsystem or pathway that their identifiers have in BiGG, VMH, KEGG or MetaCyc, so a group may be only a fragment of its pathway.

1. Lysine oxygenase (LYSMO), EC 1.13.12.2
   L-Lysine + O2 -> CO2 + H+ + H2O + 5-Aminopentanamide  (cytosol)

2. APENTAMAH, EC 3.5.1.30
   H2O + 5-Aminopentanamide -> 5-Aminopentanoate + Ammonia  (cytosol)

3. 5-aminopentanoate:2-oxoglutarate aminotransferase (APTNAT), EC 2.6.1.48
   2-Oxoglutarate + 5-Aminopentanoate <-> L-Glutamate + 5-Oxopentanoate  (cytosol)

4. Glutarate-semialdehyde:NAD+ oxidoreductase (OXPTNDH), EC 1.2.1.20
   H2O + NAD+ + 5-Oxopentanoate -> 2 H+ + NADH + Glutarate  (cytosol)
   Genes: WP_018296721.1 or WP_018297636.1 or WP_026196370.1

5. Glutaryl-CoA synthetase (GLCOAS), EC 6.2.1.6
   ATP + CoA + Glutarate -> ADP + Phosphate + Glutaryl-CoA  (cytosol)

6. Glutaryl-CoA dehydrogenase (citosol) (GLUTCOADHc), EC 1.3.99.7
   FAD + H+ + Glutaryl-CoA -> Crotonoyl-CoA + CO2 + FADH2  (cytosol)
   Genes: WP_018296230.1